Organism: Desulforamulus ferrireducens. Proteins placed by automatic annotation (unreviewed entries).

Other members. Genes: B0537_03150 (A0A1S6ITR9)

Pathway: phosphatidylethanolamine biosynthesis (phospholipid metabolism) in Desulforamulus ferrireducens.
